A KEGG organism pathway
Organism: Lactobacillus xylocopicola (Prokaryotes > Bacteria > Bacilli > Lactobacillus)
The steps and any description are KEGG's general ones. This genome's genes are matched to them by orthology.

[Reaction sequence 1 (genes listed for only part of it)]
(1) Pantothenate => D-4'-Phosphopantothenate. ATP + Pantothenate <=> ADP + D-4'-Phosphopantothenate (R03018, EC 2.7.1.33). Catalysed by type I pantothenate kinase: coaA (KIM322_01760).
(2) D-4'-Phosphopantothenate => (R)-4'-Phosphopantothenoyl-L-cysteine. Reaction R04230 or R04231. No gene is listed for this step.
(3) (R)-4'-Phosphopantothenoyl-L-cysteine => Pantetheine 4'-phosphate. Reaction R03269. No gene is listed for this step.
(4) Pantetheine 4'-phosphate <=> Dephospho-CoA. ATP + Pantetheine 4'-phosphate <=> Diphosphate + Dephospho-CoA (R03035, EC 2.7.7.3). Catalysed by pantetheine-phosphate adenylyltransferase: coaD (KIM322_06890).
(5) Dephospho-CoA => CoA. ATP + Dephospho-CoA <=> ADP + CoA (R00130, EC 2.7.1.24). Catalysed by dephospho-CoA kinase: coaE (KIM322_10080).

[Further reactions]
* L-Valine <=> 3-Methyl-2-oxobutanoic acid. L-Valine + 2-Oxoglutarate <=> 3-Methyl-2-oxobutanoic acid + L-Glutamate (R01214, EC 2.6.1.42). Catalysed by branched-chain amino acid aminotransferase: ilvE (KIM322_14730).
* CoA + Apo-[acyl-carrier protein] => Acyl-carrier protein + Adenosine 3',5'-bisphosphate. CoA + Apo-[acyl-carrier protein] <=> Adenosine 3',5'-bisphosphate + Acyl-carrier protein (R01625, EC 2.7.8.7). Catalysed by holo-[acyl-carrier protein] synthase: acpS (KIM322_12030).
* Pantetheine => Pantetheine 4'-phosphate. ATP + Pantetheine <=> ADP + Pantetheine 4'-phosphate (R02971, EC 2.7.1.33). Catalysed by type I pantothenate kinase: coaA.
* N-((R)-Pantothenoyl)-L-cysteine => (R)-4'-Phosphopantothenoyl-L-cysteine. ATP + N-((R)-Pantothenoyl)-L-cysteine <=> ADP + (R)-4'-Phosphopantothenoyl-L-cysteine (R04391, EC 2.7.1.33). Catalysed by type I pantothenate kinase: coaA.

Name of this pathway: Pantothenate and CoA biosynthesis - Lactobacillus xylocopicola
KEGG pathway lxo00770
Class: Metabolism > Metabolism of cofactors and vitamins
